Organism: Rattus rattus
Source: Rat Genome Database Pathway Ontology annotations
Evidence codes: ISO sequence orthology

Genes annotated directly (2):
- Slc22a2 (solute carrier family 22 member 2): ISO PMID:24278698
- Slc31a1 (solute carrier family 31 member 1): ISO PMID:23123662; ISO PMID:24278698

Pathway: cisplatin response pathway
A pathway triggered by exposure to cisplatin, a widely used and very potent anti-cancer platinum containing drug. It is also the one with the most toxic side effects. Nephorotoxicity and ototoxicity are among the primary toxic side effects.
Identifier: PW:0001510
Parent terms: is a platinum (Pt) containing drug response pathway
